L-alanine degradation via transaminase pathway in Aotus nancymaae

Class: Amino-acid degradation. Proteins placed by automatic annotation (unreviewed entries).

Sub-pathway: pyruvate from L-alanine
Step 1 of 1: alanine transaminase (EC 2.6.1.2). Genes: ENSANAG00000024936.1 (A0A2K5CZB5), ENSANAG00000026175.1 (A0A2K5D6P6)
  L-alanine + 2-oxoglutarate = pyruvate + L-glutamate [RHEA:19453]
